UMP biosynthesis via de novo pathway in Sulfuriferula multivorans

Class: Pyrimidine metabolism. Proteins placed by automatic annotation (unreviewed entries).

Sub-pathway: (S)-dihydroorotate from bicarbonate
Step 1 of 3: carbamoyl-phosphate synthase (glutamine-hydrolyzing) (EC 6.3.5.5); glutaminase (EC 3.5.1.2). Genes: carA (SFMTTN_0470, A0A401JAL6)
  hydrogencarbonate + L-glutamine + 2 ATP + H2O = carbamoyl phosphate + L-glutamate + 2 ADP + phosphate + 2 H(+) [RHEA:18633]
  L-glutamine + H2O = L-glutamate + NH4(+) [RHEA:15889]
Step 1 of 3: carbamoyl-phosphate synthase (glutamine-hydrolyzing) (EC 6.3.5.5); carbamoyl-phosphate synthase (ammonia) (EC 6.3.4.16). Genes: carB (SFMTTN_0469, A0A401JAI0)
  hydrogencarbonate + L-glutamine + 2 ATP + H2O = carbamoyl phosphate + L-glutamate + 2 ADP + phosphate + 2 H(+) [RHEA:18633]
  hydrogencarbonate + NH4(+) + 2 ATP = carbamoyl phosphate + 2 ADP + phosphate + 2 H(+) [RHEA:18029]
Step 2 of 3: aspartate carbamoyltransferase (EC 2.1.3.2). Genes: pyrB (SFMTTN_0641, A0A401JBA1)
  carbamoyl phosphate + L-aspartate = N-carbamoyl-L-aspartate + phosphate + H(+) [RHEA:20013]
Step 3 of 3: dihydroorotase (EC 3.5.2.3). Genes: pyrC (SFMTTN_0170, A0A401J9M6)
  (S)-dihydroorotate + H2O = N-carbamoyl-L-aspartate + H(+) [RHEA:24296]

Sub-pathway: orotate from (S)-dihydroorotate (quinone route)
Step 1 of 1: dihydroorotate dehydrogenase (quinone) (EC 1.3.5.2). Genes: pyrD (SFMTTN_0307, A0A401JAB2)
  (S)-dihydroorotate + a quinone = orotate + a quinol [RHEA:30187]

Sub-pathway: UMP from orotate
Step 1 of 2: orotate phosphoribosyltransferase (EC 2.4.2.10). Genes: pyrE (SFMTTN_1474, A0A401JDJ7)
  orotidine 5'-phosphate + diphosphate = orotate + 5-phospho-alpha-D-ribose 1-diphosphate [RHEA:10380]
Step 2 of 2: orotidine-5'-phosphate decarboxylase (EC 4.1.1.23). Genes: pyrF (SFMTTN_0807, A0A401JBU1)
  orotidine 5'-phosphate + H(+) = UMP + CO2 [RHEA:11596]
